Methylglyoxal degradation in Marinomonas arctica

Class: Secondary metabolite metabolism. Proteins placed by automatic annotation (unreviewed entries).

Sub-pathway: (R)-lactate from methylglyoxal
Step 2 of 2: hydroxyacylglutathione hydrolase (EC 3.1.2.6). Genes: gloB (IBG28_13075, A0A7H1J2C7)
  an S-(2-hydroxyacyl)glutathione + H2O = a 2-hydroxy carboxylate + glutathione + H(+) [RHEA:21864]
